# Vesicle trafficking > Golgi-ER retrograde trafficking > protein cargo receptor activities > K/HDEL-signature cargo receptor (ERD2)

Organism: Hordeum vulgare
Source: MapMan bin assignment (PLAZA 5.0)

Genes assigned to this bin (2):
- Horvu_MOREX_1H01G528500
- Horvu_MOREX_5H01G719300

Identifier: 22.2.2.4
Parent bin: Vesicle trafficking > Golgi-ER retrograde trafficking > protein cargo receptor activities
